Hypericibacter-adhaerens (paromita98/RECONSTRUCTION-OF-GENOME-SCALE-METABOLIC-MODEL): L-lysine fermentation to acetate and butanoate
Organism: Hypericibacter adhaerens
6 reactions and 20 genes.

1. acetyl-CoA:phosphate acetyltransferase (rxn00173_c0), EC 2.3.1.8
   Phosphate + Acetyl-CoA <-> CoA + Acetylphosphate  (cytosol)

2. ATP:acetate phosphotransferase (rxn00225_c0), EC 2.7.2.1
   ATP + Acetate <-> ADP + Acetylphosphate  (cytosol)
   Genes: NZ_CP042582_1_1335002_1333824 or NZ_CP042582_1_969513_970649

3. Acetyl-CoA:acetyl-CoA C-acetyltransferase (rxn00178_c0), EC 2.3.1.9
   2 Acetyl-CoA <-> CoA + Acetoacetyl-CoA  (cytosol)
   Genes: NZ_CP042582_1_2041346_2042512 or NZ_CP042582_1_4502421_4503593 or NZ_CP042582_1_4973079_4971922 or NZ_CP042582_1_5308661_5309782 or NZ_CP042582_1_709560_708397

4. R125-RXN (rxn20665_c0), EC 2.3.1.247
   H+ + Acetyl-CoA + (S)-5-Amino-3-oxohexanoate <-> Acetoacetate + 3-Aminobutanoyl-CoA  (cytosol)
   Genes: NZ_CP042582_1_4445032_4445850

5. Butyryl-CoA dehydrogenase (Etf complex) (rxn90001_c0), EC 1.3.1.109
   2 NADH + Crotonyl-CoA + 2 Oxidizedferredoxin -> 2 NAD + Butyryl-CoA + 2 Reducedferredoxin  (cytosol)
   Genes: NZ_CP042582_1_129529_130617 or NZ_CP042582_1_2119957_2121102 or NZ_CP042582_1_2266398_2267495 or NZ_CP042582_1_2273796_2274941 or NZ_CP042582_1_2707195_2706050 or NZ_CP042582_1_290827_291939 or NZ_CP042582_1_3042904_3044058 or NZ_CP042582_1_3381616_3380483 or NZ_CP042582_1_3826903_3828033 or NZ_CP042582_1_5764172_5763045

6. butanoyl-CoA:acetyl-CoA C-butanoyltransferase (rxn00874_c0), EC 2.3.1.9, 2.3.1.16
   Acetyl-CoA + Butyryl-CoA <-> CoA + 3-Oxohexanoyl-CoA  (cytosol)
   Genes: NZ_CP042582_1_4502391_4503671 or NZ_CP042582_1_4973085_4971922